A KEGG organism pathway
Organism: Ceratina calcarata (carpenter bee) (Eukaryotes > Animals > Insects > Hymenoptera)
Derived from the reference map by orthology, which does not show that the pathway is active here.

Reaction sequence 1
Step 1: D-Galactose <=> alpha-D-Galactose (R10619, EC 5.1.3.3). Catalysed by aldose 1-epimerase: 108622715, 108625856, 108627113.
Step 2: alpha-D-Galactose => alpha-D-Galactose 1-phosphate. ATP + alpha-D-Galactose <=> ADP + alpha-D-Galactose 1-phosphate (R01092, EC 2.7.1.6). Catalysed by galactokinase: 108625193, 108629495.
Step 3: alpha-D-Galactose 1-phosphate + UDP-glucose <=> UDP-alpha-D-galactose + D-Glucose 1-phosphate. UDP-glucose + alpha-D-Galactose 1-phosphate <=> D-Glucose 1-phosphate + UDP-alpha-D-galactose (R00955, EC 2.7.7.12). Catalysed by UDPglucose--hexose-1-phosphate uridylyltransferase: Galt (108622423).
Step 4: UDP-alpha-D-galactose <=> UDP-glucose. UDP-glucose <=> UDP-alpha-D-galactose (R00291, EC 5.1.3.2). Catalysed by UDP-glucose 4-epimerase: 108622972, Gale (108631944).

Further reactions
D-Galactose <=> Galactitol. D-Galactose + NADH + H+ <=> Galactitol + NAD+ (R01093, EC 1.1.1.21). Catalysed by aldehyde reductase: 108630643, 108630683, 108630684.
D-Tagatose 6-phosphate <=> D-Tagatose 1,6-bisphosphate. D-Tagatose 6-phosphate + ATP <=> D-Tagatose 1,6-bisphosphate + ADP (R03236, EC 2.7.1.11). Catalysed by 6-phosphofructokinase 1: Pfk (108632079).
D-Tagatose 6-phosphate <=> D-Tagatose 1,6-bisphosphate. CTP + D-Tagatose 6-phosphate <=> CDP + D-Tagatose 1,6-bisphosphate (R03237, EC 2.7.1.11). Catalysed by 6-phosphofructokinase 1: Pfk.
D-Tagatose 6-phosphate <=> D-Tagatose 1,6-bisphosphate. UTP + D-Tagatose 6-phosphate <=> UDP + D-Tagatose 1,6-bisphosphate (R03238, EC 2.7.1.11). Catalysed by 6-phosphofructokinase 1: Pfk.
D-Tagatose 6-phosphate <=> D-Tagatose 1,6-bisphosphate. ITP + D-Tagatose 6-phosphate <=> IDP + D-Tagatose 1,6-bisphosphate (R03239, EC 2.7.1.11). Catalysed by 6-phosphofructokinase 1: Pfk.
D-Galactose <=> Galactitol. D-Galactose + NADPH + H+ <=> Galactitol + NADP+ (R01095, EC 1.1.1.21). Catalysed by aldehyde reductase: 108630643, 108630683, 108630684.
Lactose => alpha-D-Glucose + D-Galactose. Lactose + H2O <=> alpha-D-Glucose + D-Galactose (R01678, EC 3.2.1.23). Catalysed by beta-galactosidase: 108625504.
alpha-D-Glucose <=> alpha-D-Glucose 6-phosphate. ATP + alpha-D-Glucose <=> ADP + alpha-D-Glucose 6-phosphate (R01786, EC 2.7.1.1). Catalysed by hexokinase: Hex-A (108623823), 108625923.
Sucrose => D-Glucose + D-Fructose. Sucrose + H2O <=> D-Fructose + D-Glucose (R00801, EC 3.2.1.20). Catalysed by alpha-glucosidase: 108628235; lysosomal alpha-glucosidase: 108623473.
D-Glucose 1-phosphate <=> UDP-glucose. UTP + D-Glucose 1-phosphate <=> Diphosphate + UDP-glucose (R00289, EC 2.7.7.9). Catalysed by UTP--glucose-1-phosphate uridylyltransferase: UGP (108630212).
D-Glucose 1-phosphate <=> alpha-D-Glucose 6-phosphate (R00959, EC 5.4.2.2). Catalysed by phosphoglucomutase: Pgm1 (108630605); phosphoglucomutase / phosphopentomutase: Pgm2a (108624774).

This pathway is Galactose metabolism - Ceratina calcarata (carpenter bee).
KEGG pathway ccal00052
Class: Metabolism > Carbohydrate metabolism

Modules complete in this genome
Galactose degradation, Leloir pathway, galactose => alpha-D-glucose-1P (M00632)
UDP-Gal biosynthesis, Gal => UDP-Gal (M00554)
